Fatty acid biosynthesis in Corynebacterium deserti GIMN1.010

Class: Lipid metabolism. Proteins placed by automatic annotation (unreviewed entries).

Other members. Genes: acpP (CDES_10205, A0A0M4CMT5)
